Pathway: Folate transport and metabolism - Candidatus Liberibacter africanus
KEGG pathway lau04981
Organism: Candidatus Liberibacter africanus (Prokaryotes > Bacteria > Alphaproteobacteria > Liberibacter)
The steps and any description are KEGG's general ones. This genome's genes are matched to them by orthology.
Class: Organismal Systems > Digestive system

Genes
  G293_03155: 5-formyltetrahydrofolate cyclo-ligase [K01934; EC 6.3.3.2]
  G293_04925: dihydrofolate reductase protein [K00287; EC 1.5.1.3]
  G293_01410: serine hydroxymethyltransferase [K00600; EC 2.1.2.1]
  G293_04920: thymidylate synthase [K00560; EC 2.1.1.45]
